Pathway: Carbapenem biosynthesis - Streptomyces peucetius subsp. caesius
KEGG pathway speu00332
Organism: Streptomyces peucetius subsp. caesius (Prokaryotes > Bacteria > Actinomycetota > Streptomyces)
Projected from a reference pathway through KEGG orthologs, so not all of it need apply to this organism.
Class: Metabolism > Biosynthesis of other secondary metabolites

Reactions:
- L-Glutamate => L-Glutamyl 5-phosphate. ATP + L-Glutamate <=> ADP + L-Glutamyl 5-phosphate (R00239, EC 2.7.2.11). Catalysed by glutamate 5-kinase: CGZ69_11735.
- L-Glutamyl 5-phosphate => L-Glutamate 5-semialdehyde. L-Glutamate 5-semialdehyde + Orthophosphate + NADP+ <=> L-Glutamyl 5-phosphate + NADPH + H+ (R03313, EC 1.2.1.41). Catalysed by glutamate-5-semialdehyde dehydrogenase: CGZ69_11725.
